EMBL GEMs Paenibacillus popilliae ATCC 14706: Carbohydrates and related molecules
Organism: Paenibacillus popilliae ATCC 14706
6 reactions and 6 genes.
The model file names no subsystems; reactions are grouped by the subsystem or pathway that their identifiers have in BiGG, VMH, KEGG or MetaCyc, so a group may be only a fragment of its pathway.

1. Arabinose reductase, EC 1.1.1.2, 1.1.1.21
   L-Arabinose + H+ + NADPH <=> NADP+ + L Arabinitol  (cytosol)
   Genes: WP_006286245.1

2. Beta glucosidase  cellobiose, EC 3.2.1.21, 3.2.1.74
   H2O + Cellobiose => 2 D-Glucose  (extracellular space)
   Genes: WP_093470944.1

3. Beta glucosidase  methyl alpha D glucoside, EC 3.2.1.21
   H2O + Alpha Methyl D glucoside => D-Glucose + Methanol  (extracellular space)
   Genes: WP_093470944.1

4. Beta glucosidase, EC 3.2.1.21
   H2O + Beta Methylglucoside => D-Glucose + Methanol  (extracellular space)
   Genes: WP_093470944.1

5. B phosphoglucomutase, EC 5.4.2.6
   Beta D glucose 6 phosphate <=> Beta D Glucose 1 phosphate  (cytosol)
   Genes: WP_006285837.1

6. Succinate dehydrogenase
   FADH2 [cytosol] + 2 H+ [extracellular space] + Menaquinone 7 [cytosol] => FAD [cytosol] + 2 H+ [cytosol] + Menaquinol 7 [cytosol]
   Genes: WP_006283910.1 and WP_006283911.1 and WP_042226695.1